One subsystem of AGORA2 Lachnobacterium bovis S1b, a genome-scale metabolic model of Lachnobacterium bovis S1b, version 2.01: 7 reactions and 5 genes.
Reactions are grouped by the subsystem they have in other AGORA2 strains.

reaction | equation | compartment | EC | gene rule | PMID
DCMP Deaminase | dCMP + H2O + H+ <=> dUMP + Ammonium | cytoplasm | 3.5.4.12 | Lachnobacterium_bovis_S1b__.RAST.CDS.1647 | -
Deoxycytidine Deaminase | Deoxycytidine + H2O + H+ => Deoxyuridine + Ammonium | cytoplasm | 3.5.4.5 | Lachnobacterium_bovis_S1b__.RAST.CDS.1108 | -
DUTP Diphosphatase | dUTP + H2O => dUMP + H+ + Diphosphate | cytoplasm | 3.6.1.-, 3.6.1.23, 3.6.1.9 | Lachnobacterium_bovis_S1b__.RAST.CDS.96 | -
P1,P4-Bis(5-nucleosyl)-tetraphosphate nucleotidohydrolase | H2O + P1,P4-Bis(5-uridyl) tetraphosphate; UppppU <=> 2 H+ + UMP + UTP | cytoplasm | 3.6.1.17 | Lachnobacterium_bovis_S1b__.RAST.CDS.750 | -
Cytidine Deaminase | Cytidine + H2O + H+ => Ammonium + Uridine | cytoplasm | 3.5.4.5 | Lachnobacterium_bovis_S1b__.RAST.CDS.1108 | -
Pyrimidine-Nucleoside Phosphorylase (Uracil) | phosphate + Uridine <=> alpha-D-Ribose 1-phosphate + uracil | cytoplasm | 2.4.2.2, 2.4.2.3 | Lachnobacterium_bovis_S1b__.RAST.CDS.1086 | -
pyrimidine nucleoside phosphorylase cytosine | cytosine + alpha-D-Ribose 1-phosphate <=> Cytidine + phosphate | cytoplasm | 2.4.2.2 | Lachnobacterium_bovis_S1b__.RAST.CDS.1086 | -

Subsystem: Pyrimidine catabolism